Organism: Bos taurus

Ligands in cell-cell communication lists:
CD274: listed by ConnectomeDB2025; inferred from the human pair; PMID 18287011, 20587542, 29247197
PDCD1LG2: listed by ConnectomeDB2025; inferred from the human pair; PMID 12810690, 20587542

Receptor: PDCD1